A KEGG organism pathway
Organism: Prunus persica (peach) (Eukaryotes > Plants > Eudicots > Rose family)
Derived from the reference map by orthology, which does not show that the pathway is active here.

Genes:
* 18770174: aladin [K14320]
* 18791958: zinc finger CCCH domain-containing protein 16 isoform X1 [K14321]
* 18789751: protein GLE1 isoform X1 [K18723]
* 18770901: DEAD-box ATP-dependent RNA helicase 38 [K18655; EC 5.6.2.7]
* 18771544: protein RAE1 [K14298]
* 18776846: protein RAE1 [K14298]
* 18789086: protein RAE1 [K14298]
* 18787657: nuclear pore complex protein NUP96 [K14297]
* 18776896: nuclear pore complex protein NUP98A isoform X1 [K14297]
* 18778108: nuclear pore complex protein NUP98A [K14297]
* 18776171: nuclear pore complex protein NUP98A [K14297]
* 18772688: nuclear pore complex protein NUP214 isoform X1 [K14317]
* 18786936: nuclear pore complex protein NUP88 [K14318]
* 18768555: RAN GTPase-activating protein 1 [K14319]
* 18791891: RAN GTPase-activating protein 2 [K14319]
* 18775261: SUMO-conjugating enzyme SCE1 [K10577]
* 18789148: SUMO-conjugating enzyme SCE1 [K10577]
* 18777117: ubiquitin-conjugating enzyme E2 10 [K10577]
* 18777630: LOW QUALITY PROTEIN: nuclear pore complex protein NUP160 [K14303]
* 18789309: nuclear pore complex protein NUP85 [K14304]
* 18782259: protein transport protein SEC13 homolog B [K14004]
* 18781686: protein transport protein SEC13 homolog B [K14004]
* 18784288: nuclear pore complex protein NUP107 [K14301]
* 18781862: nuclear pore complex protein NUP133 isoform X2 [K14300]
* 18775657: protein SEH1 [K14299]
* 18793385: nuclear pore complex protein NUP43 [K14305]
* 18786989: LOW QUALITY PROTEIN: nuclear pore complex protein NUP62 [K14306]
* 18769507: nuclear pore complex protein NUP58 [K14307]
* 18789543: nuclear pore complex protein NUP54 [K14308]
* 18769496: nuclear pore complex protein NUP205 [K14310]
* 18766158: uncharacterized protein LOC18766158 isoform X1 [K14311]
* 18791607: nuclear pore complex protein NUP155 [K14312]
* 18769618: nuclear pore complex protein NUP93A [K14309]
* 18783972: nuclear pore complex protein NUP35 [K14313]
* 18778162: uncharacterized protein LOC18778162 [K14315]
* 18784266: nuclear pore complex protein GP210 [K14314]
* 18782167: uncharacterized protein LOC18782167 [K20724]
* 18780683: nuclear-pore anchor isoform X1 [K09291]
* 18778039: mucin-21 [K14295]
* 18790137: importin subunit alpha-2 [K15042]
* 18774931: importin subunit alpha-4 [K15042]
* 18773678: importin subunit alpha-9 [K15042]
* 18772980: importin subunit alpha-2 [K15042]
* 18775966: importin subunit beta-1 [K14293]
* 18774534: importin subunit beta-1 [K14293]
* 18784730: importin subunit beta-1 [K14293]
* 18768065: transportin-1 isoform X1 [K18752]
* 18784407: transportin MOS14 isoform X1 [K15436]
* 18775977: transportin MOS14 [K15436]
* 18790745: importin-4 [K20221]
* 18772811: importin-5 [K20222]
* 18769941: importin-5 [K20222]
* 18792621: ran-binding protein 6 [K20222]
* 18791987: importin beta-like SAD2 [K20223]
* 18791129: importin-9 isoform X1 [K20224]
* 18793189: importin-11 isoform X2 [K25201]
* 18777719: snurportin-1 [K13151]
* 18784577: protein EXPORTIN 1A [K14290]
* 18786291: exportin-2 [K18423]
* 18783046: exportin-T [K14288]
* 18770246: exportin-4 isoform X1 [K25203]
* 18774411: protein HASTY 1 [K14289]
* 18787388: exportin-7 isoform X2 [K18460]
* 18786869: exportin-7 isoform X3 [K18460]
* 18769795: GTP-binding nuclear protein Ran-3 [K07936]
* 18789050: GTP-binding nuclear protein Ran-3 [K07936]
* 18789797: GTP-binding nuclear protein Ran-3 [K07936]
* 18773012: elongation factor 1-alpha [K03231]
* 18784825: elongation factor 1-alpha [K03231]
* 18772495: elongation factor 1-alpha [K03231]
* 18789459: elongation factor 1-alpha [K03231]
* 18793660: uncharacterized protein LOC18793660 [K14291]
* 18781055: nuclear cap-binding protein subunit 1 [K12882]
* 18766031: nuclear cap-binding protein subunit 2 [K12883]
* 18781157: 60S ribosomal export protein NMD3 [K07562]
* 18779300: 60S ribosomal export protein NMD3 [K07562]
* 18780429: uncharacterized RNA-binding protein C23A1.09 [K12876]
* 18770604: RNA-binding protein 8A [K12876]
* 18785741: protein mago nashi homolog [K12877]
* 18777284: DEAD-box ATP-dependent RNA helicase 2 [K13025; EC 5.6.2.7]
* 18782073: eukaryotic initiation factor 4A-3 [K13025; EC 5.6.2.7]
* 18791854: eukaryotic initiation factor 4A-3 [K13025; EC 5.6.2.7]
* 18775354: apoptotic chromatin condensation inducer in the nucleus [K12875]
* 18778007: histone deacetylase complex subunit SAP18 [K14324]
* 18787440: histone deacetylase complex subunit SAP18 [K14324]
* 18778714: serine/arginine-rich splicing factor SR45 isoform X2 [K14325]
* 18792181: pinin [K13114]
* 18773387: THO complex subunit 4A [K12881]
* 18781760: THO complex subunit 4D isoform X1 [K12881]
* 18784900: THO complex subunit 4A isoform X1 [K12881]
* 18777232: regulator of nonsense transcripts 1 homolog isoform X1 [K14326; EC 5.6.2.5, 5.6.2.3]
* 18787405: regulator of nonsense transcripts UPF2 [K14327]
* 18791439: regulator of nonsense transcripts UPF3 isoform X2 [K14328]
* 18792228: regulator of nonsense transcripts UPF3 isoform X1 [K14328]
* 18782737: DEAD-box ATP-dependent RNA helicase 56 [K12812; EC 5.6.2.7]
* 18792890: DEAD-box ATP-dependent RNA helicase 56 [K12812; EC 5.6.2.7]
* 18771998: serine/arginine repetitive matrix protein 1 isoform X1 [K13171]
* 18790315: partner of Y14 and mago [K14294]
* 18771779: THO complex subunit 1 isoform X2 [K12878]
* 18782887: THO complex subunit 2 isoform X1 [K12879]
* 18791628: THO complex subunit 5A [K13174]
* 18766511: THO complex subunit 7A [K13176]
* 18775045: THO complex subunit 3 [K12880]

This pathway is Nucleocytoplasmic transport - Prunus persica (peach).
KEGG pathway pper03013
Class: Genetic Information Processing > Translation
